Clusters of the STRING functional association network
Organism: Pseudomonas aeruginosa

Membrane assembly, and Permease LptG/LptF-related: surA (Peptidyl-prolyl cis-trans isomerase SurA); ostA (Organic solvent tolerance protein OstA precursor); lolA (Periplasmic chaperone LolA); opr86 (Outer membrane protein Opr86); bamB (Conserved hypothetical protein); PA3827 (Conserved hypothetical protein); PA3828 (Conserved hypothetical protein); lptE (Hypothetical protein); lptC (Conserved hypothetical protein); lptA-2 (Conserved hypothetical protein); PA4461 (Probable ATP-binding component of ABC transporter); comL (Competence protein ComL); lolB (Probable lipoprotein localization protein LolB); omlA (Outer membrane lipoprotein OmlA precursor); msbA (Transport protein MsbA)
Mostly uncharacterized, incl. MatE, and UvrD-like DNA helicase, C-terminal: PA0800 (Hypothetical protein); PA0801 (Hypothetical protein); PA0802 (Hypothetical protein); PA0803 (Hypothetical protein); PA2778 (Hypothetical protein); PA2779 (Hypothetical protein); PA3272 (Probable ATP-dependent DNA helicase); PA4163 (Hypothetical protein); PA4164 (Hypothetical protein); norM (Hypothetical protein); rep (ATP-dependent DNA helicase Rep)
Lipopolysaccharide binding, and Organic solvent tolerance-like, N-terminal: ostA (Organic solvent tolerance protein OstA precursor); lptE (Hypothetical protein); lptC (Conserved hypothetical protein); lptA-2 (Conserved hypothetical protein); msbA (Transport protein MsbA)
Mixed, incl. Peptidase C39 family, and Amidase: PA0801 (Hypothetical protein); PA2778 (Hypothetical protein); PA2779 (Hypothetical protein); PA4163 (Hypothetical protein); PA4164 (Hypothetical protein)
Mostly uncharacterized, incl. Methyltransferase type 11, and AAA domain: kptA (Conserved hypothetical protein); PA0467 (Conserved hypothetical protein); PA0468 (Hypothetical protein); PA0469 (Hypothetical protein); PA1472 (Conserved hypothetical protein); PA1994 (Hypothetical protein); PA1995 (Hypothetical protein); ppiC1 (Peptidyl-prolyl cis-trans isomerase C1); PA2650 (Conserved hypothetical protein); PA4075 (Hypothetical protein); PA4076 (Hypothetical protein); PA4077 (Probable transcriptional regulator); PA4797 (Probable transposase); PA4798 (Hypothetical protein); PA4799 (Hypothetical protein); PA4800 (Hypothetical protein); PA4801 (Hypothetical protein)
Mixed, incl. PPIC-type PPIASE domain, and Helix-turn-helix XRE-family like proteins: PA1994 (Hypothetical protein); PA1995 (Hypothetical protein); ppiC1 (Peptidyl-prolyl cis-trans isomerase C1); PA4075 (Hypothetical protein); PA4076 (Hypothetical protein); PA4077 (Probable transcriptional regulator)
Mixed, incl. AAA domain, and ubiE/COQ5 methyltransferase family: PA1472 (Conserved hypothetical protein); PA2650 (Conserved hypothetical protein); PA4797 (Probable transposase); PA4798 (Hypothetical protein); PA4799 (Hypothetical protein); PA4800 (Hypothetical protein); PA4801 (Hypothetical protein)
Mixed, incl. N-acetyltransferase activity, and Oxylipin metabolic process: PA0249 (Probable acetyltransferase); PA0250 (Conserved hypothetical protein); PA0251 (Hypothetical protein); PA0252 (Hypothetical protein); PA0253 (Probable transcriptional regulator); PA0272 (Probable transcriptional regulator); PA0273 (Probable major facilitator superfamily (MFS) transporter); PA0274 (Hypothetical protein); PA0275 (Probable transcriptional regulator); PA0276 (Hypothetical protein); PA0369 (Hypothetical protein); PA0485 (Conserved hypothetical protein); PA0711 (Hypothetical protein); PA0712 (Hypothetical protein); PA0713 (Hypothetical protein); PA1154 (Conserved hypothetical protein); PA1367 (Hypothetical protein); PA1428 (Conserved hypothetical protein); rimJ (Ribosomal protein alanine acetyltransferase); PA1929 (Hypothetical protein); PA2002 (Conserved hypothetical protein); PA2077 (Hypothetical protein); PA2078 (Hypothetical protein); PA3270 (Hypothetical protein); PA3320 (Hypothetical protein); PA3321 (Probable transcriptional regulator); PA3539 (Conserved hypothetical protein); PA3941 (Hypothetical protein); tesB (acyl-CoA thioesterase II); PA3943 (Conserved hypothetical protein); PA3944 (Conserved hypothetical protein); PA3945 (Conserved hypothetical protein); PA4564 (Conserved hypothetical protein); PA4715 (Probable aminotransferase); PA4716 (Hypothetical protein); PA4794 (Hypothetical protein); PA4815 (Hypothetical protein); PA4816 (Hypothetical protein); PA4817 (Hypothetical protein); PA4827 (Arylamine N-acetyltransferase); PA4923 (Conserved hypothetical protein); PA5446 (Hypothetical protein)
Mixed, incl. N-acetyltransferase activity, and Oxylipin metabolic process: PA0249 (Probable acetyltransferase); PA0250 (Conserved hypothetical protein); PA0251 (Hypothetical protein); PA0252 (Hypothetical protein); PA0253 (Probable transcriptional regulator); PA0272 (Probable transcriptional regulator); PA0273 (Probable major facilitator superfamily (MFS) transporter); PA0274 (Hypothetical protein); PA0275 (Probable transcriptional regulator); PA0276 (Hypothetical protein); PA0369 (Hypothetical protein); PA0485 (Conserved hypothetical protein); PA0711 (Hypothetical protein); PA0712 (Hypothetical protein); PA0713 (Hypothetical protein); PA1428 (Conserved hypothetical protein); rimJ (Ribosomal protein alanine acetyltransferase); PA1929 (Hypothetical protein); PA2002 (Conserved hypothetical protein); PA2077 (Hypothetical protein); PA2078 (Hypothetical protein); PA3270 (Hypothetical protein); PA3539 (Conserved hypothetical protein); PA3941 (Hypothetical protein); tesB (acyl-CoA thioesterase II); PA3943 (Conserved hypothetical protein); PA3944 (Conserved hypothetical protein); PA3945 (Conserved hypothetical protein); PA4794 (Hypothetical protein); PA4827 (Arylamine N-acetyltransferase); PA5446 (Hypothetical protein)
Mixed, incl. Oxylipin metabolic process, and N-acetyltransferase activity: PA0253 (Probable transcriptional regulator); PA0272 (Probable transcriptional regulator); PA0369 (Hypothetical protein); rimJ (Ribosomal protein alanine acetyltransferase); PA1929 (Hypothetical protein); PA2002 (Conserved hypothetical protein); PA2077 (Hypothetical protein); PA2078 (Hypothetical protein); PA3270 (Hypothetical protein); PA3941 (Hypothetical protein); tesB (acyl-CoA thioesterase II); PA3943 (Conserved hypothetical protein); PA3944 (Conserved hypothetical protein); PA3945 (Conserved hypothetical protein); PA4794 (Hypothetical protein); PA4827 (Arylamine N-acetyltransferase)
Mixed, incl. Acyl-CoA thioesterase, and Nitroreductase-like: PA3941 (Hypothetical protein); tesB (acyl-CoA thioesterase II); PA3943 (Conserved hypothetical protein); PA3944 (Conserved hypothetical protein); PA3945 (Conserved hypothetical protein)
